Organism: Cardamine hirsuta
Source: MapMan bin assignment (PLAZA 5.0)

Genes assigned to this bin (2):
- CARHR037670
- CARHR092510

MapMan bin: Cellular respiration > pyruvate oxidation > mitochondrial pyruvate dehydrogenase complex > dihydrolipoamide dehydrogenase component E3
Identifier: 2.2.1.3
Parent bin: Cellular respiration > pyruvate oxidation > mitochondrial pyruvate dehydrogenase complex
